# Cytokine-cytokine receptor interaction - Numenius arquata (Eurasian curlew)
KEGG pathway narq04060
Organism: Numenius arquata (Eurasian curlew) (Eukaryotes > Animals > Birds > other Neoaves)
Derived from the reference map by orthology, which does not show that the pathway is active here.
Only part of this genome's gene assignments is listed here.
Class: Environmental Information Processing > Signaling molecules and interaction

[Interactions and regulation (reference wiring, genes placed by orthology)]
* CCL19 activates ACKR4 and CCR7.
* IFNG activates IFNGR1.
* TGFB2 is linked to the complex of TGFBR1 + TGFBR2/141463306 [TGFBR2] (relation type not given).
* TGFB3 is linked to the complex of TGFBR1 + TGFBR2/141463306 [TGFBR2] and the complex of ACVRL1 + TGFBR2/141463306 [TGFBR2] (relation type not given).
* BMP2/141469541 [BMP2] activates the complex of BMPR1A + ACVR2A, the complex of BMPR1A + ACVR2B, the complex of BMPR1A + BMPR2, the complex of ACVR2A + BMPR1B, the complex of BMPR1B + ACVR2B and the complex of BMPR2 + BMPR1B.
* BMP4 activates the complex of BMPR1A + ACVR2A, the complex of BMPR1A + ACVR2B, the complex of BMPR1A + BMPR2, the complex of ACVR2A + BMPR1B, the complex of BMPR1B + ACVR2B and the complex of BMPR2 + BMPR1B.
* GDF5 activates the complex of BMPR1A + ACVR2A, the complex of BMPR1A + ACVR2B, the complex of BMPR1A + BMPR2, the complex of ACVR2A + BMPR1B, the complex of BMPR1B + ACVR2B and the complex of BMPR2 + BMPR1B.
* GDF6 activates the complex of BMPR1A + ACVR2A, the complex of BMPR1A + ACVR2B, the complex of BMPR1A + BMPR2, the complex of ACVR2A + BMPR1B, the complex of BMPR1B + ACVR2B and the complex of BMPR2 + BMPR1B.
* 141473381 [CCL5] activates 141466487 [CCR5].
* EBI3 activates IL6ST.
* 141475718 [IL1B] activates the complex of IL1RAP + 141463651 [IL1R1] and IL1R2.
* GDF2 is linked to the complex of ACVRL1 + ACVR2A and the complex of ACVRL1 + BMPR2 (relation type not given).
* INHA is linked to ACVR2A and ACVR2B (relation type not given).
* BMP3 is linked to ACVR2B (relation type not given).
* GDF7 activates the complex of BMPR1A + ACVR2A, the complex of BMPR1A + ACVR2B, the complex of BMPR1A + BMPR2, the complex of ACVR2A + BMPR1B, the complex of BMPR1B + ACVR2B and the complex of BMPR2 + BMPR1B.
* CNTF activates the complex of CNTFR + IL6ST.
* IL18 activates the complex of IL18RAP + IL18R1.
* EDA activates EDAR.
* NGF activates NGFR.
* GDF10 is linked to the complex of ACVR1B + ACVR2A (relation type not given).
* TNFSF11 activates TNFRSF11B and TNFRSF11A.
* INHBA is linked to the complex of ACVR1B + ACVR2A and the complex of ACVR1B + ACVR2B (relation type not given).
* NODAL is linked to the complex of ACVR1B + ACVR2A, the complex of ACVR1B + ACVR2B, the complex of ACVR1C + ACVR2A and the complex of ACVR1C + ACVR2B (relation type not given).
* MSTN activates the complex of TGFBR1 + ACVR2B and the complex of ACVR1B + ACVR2B.
* BMP5 activates ACVR2A, ACVR2B, BMPR2, the complex of BMPR1A + ACVR2A, the complex of BMPR1A + ACVR2B, the complex of BMPR1A + BMPR2, the complex of BMPR1B + ACVR2A, the complex of BMPR1B + ACVR2B and the complex of BMPR2 + BMPR1B.
* BMP6 activates ACVR2A, ACVR2B, BMPR2, the complex of BMPR1A + ACVR2A, the complex of BMPR1A + ACVR2B, the complex of BMPR1A + BMPR2, the complex of BMPR1B + ACVR2A, the complex of BMPR1B + ACVR2B and the complex of BMPR2 + BMPR1B.
* BMP7 activates ACVR2A, ACVR2B, BMPR2, the complex of BMPR1A + ACVR2A, the complex of BMPR1A + ACVR2B, the complex of BMPR1A + BMPR2, the complex of BMPR1B + ACVR2A, the complex of BMPR1B + ACVR2B and the complex of BMPR2 + BMPR1B.
* BMP8A activates ACVR2A, ACVR2B, BMPR2, the complex of BMPR1A + ACVR2A, the complex of BMPR1A + ACVR2B, the complex of BMPR1A + BMPR2, the complex of BMPR1B + ACVR2A, the complex of BMPR1B + ACVR2B and the complex of BMPR2 + BMPR1B.
* IL10 activates the complex of IL10RB + IL10RA.
* 141468444 [IL17F] activates the complex of IL17RA + IL17RC.
* CD40LG activates CD40.
* GDF9 is linked to the complex of ACVR1B + BMPR2 (relation type not given).
* CCL20 activates CCR6.
* GH1 activates GHR/141476557 [GHR].
* PRL/141462455 [PRL] activates PRLR.
* 141475260 [IL20] activates the complex of IL20RA + IL20RB and IL20RB.
* IL22 activates IL10RB.
* IL26 activates the complex of IL20RA + IL10RB.
* TNFSF13B activates TNFRSF17, TNFRSF13B and TNFRSF13C.
* AMH is linked to BMPR1A (relation type not given).
* CSF1 activates CSF1R.

[Genes]
* NGF (141475196): nerve growth factor, beta [K02582]
* NGFR (141474874): tumor necrosis factor receptor superfamily member 16 [K02583]
* TNFRSF1A (141469528): tumor necrosis factor receptor superfamily member 1A [K03158]
* CD40 (141471033): tumor necrosis factor receptor superfamily member 5 [K03160]
* CD40LG (141464816): tumor necrosis factor ligand superfamily member 5 [K03161]
* 141466487: C-C chemokine receptor type 2-like [K04180]
* CCR6 (141462498): C-C chemokine receptor type 6 [K04181]
* CCR7 (141474847): C-C chemokine receptor type 7 [K04182]
* CCR10 (141474737): C-C chemokine receptor type 10 [K04185]
* ACKR4 (141466898): atypical chemokine receptor 4 [K04186]
* CXCR4 (141463308): C-X-C chemokine receptor type 4 [K04189]
* CX3CR1 (141466819): CX3C chemokine receptor 1 [K04192]
* ACKR3 (141463362): C-X-C chemokine receptor type 7 (atypical chemokine receptor 3) [K04304]
* 141463651: interleukin 1 receptor type I [K04386]
* IL1R2 (141463729): interleukin 1 receptor type II [K04387]
* 141463306: TGF-beta receptor type-2 [K04388; EC 2.7.11.30]
* TGFBR2 (141466602): TGF-beta receptor type-2 [K04388; EC 2.7.11.30]
* FASLG (141467819): tumor necrosis factor ligand superfamily member 6 [K04389]
* 141475718: interleukin 1 beta [K04519]
* BMP4 (141465628): bone morphogenetic protein 4 [K04662]
* BMP5 (141468264): bone morphogenetic protein 5 [K04663]
* GDF5 (141471001): growth differentiation factor 5 [K04664]
* AMH (141475364): anti-mullerian hormone [K04665]
* NODAL (141475746): nodal [K04666]
* INHBA (141463938): inhibin beta A chain [K04667]
* ACVR2A (141462962): activin receptor type-2A [K04670; EC 2.7.11.30]
* BMPR2 (141463426): bone morphogenetic protein receptor type-2 [K04671; EC 2.7.11.30]
* BMPR1A (141469045): bone morphogenetic protein receptor type-1A [K04673; EC 2.7.11.30]
* TGFBR1 (141463940): TGF-beta receptor type-1 [K04674; EC 2.7.11.30]
* IFNG (141479241): interferon gamma [K04687]
* TNFSF10 (141468399): tumor necrosis factor ligand superfamily member 10 [K04721]
* IL1RAP (141468609): interleukin 1 receptor accessory protein [K04723]
* 141479754: cytokine receptor common subunit beta [K04738]
* 141463388: C-X-C chemokine receptor type 2 [K05050]
* IL6R (141475896): interleukin 6 receptor [K05055]
* IL11RA (141477424): interleukin 11 receptor alpha [K05056]
* 141477307: oncostatin M receptor [K05057]
* CNTFR (141477399): ciliary neurotrophic factor receptor [K05059]
* IL6ST (141476946): interleukin 6 signal transducer [K05060]
* CSF3R (141474288): granulocyte colony-stimulating factor receptor [K05061]
* LEPR (141467092): leptin receptor [K05062]
* IL5RA (141467663): interleukin 5 receptor alpha [K05067]
* IL2RB (141478457): interleukin 2 receptor beta [K05069]
* IL4R (141471818): interleukin 4 receptor [K05071]
* 141471995: interleukin 9 receptor [K05073]
* IL21R (141471955): interleukin 21 receptor [K05075]
* IL13RA1 (141464560): interleukin 13 receptor alpha-1 [K05076]
* IL13RA2 (141464933): interleukin 13 receptor alpha-2 [K05077]
* CRLF2 (141470720): thymic stromal-derived lymphopoietin receptor [K05078]
* 141476557: growth hormone receptor [K05080]
* GHR (141476935): growth hormone receptor [K05080]
* PRLR (141476937): prolactin receptor [K05081]
* MPL (141467801): thrombopoietin receptor [K05082]
* CSF1R (141470250): macrophage colony-stimulating factor 1 receptor [K05090; EC 2.7.10.1]
* IFNGR1 (141479742): interferon gamma receptor 1 [K05132]
* IL10RA (141474560): interleukin 10 receptor alpha [K05134]
* IL10RB (141469465): interleukin 10 receptor beta [K05135]
* IL20RA (141479700): interleukin 20 receptor alpha [K05136]
* IL20RB (141472006): interleukin 20 receptor beta [K05137]
* TNFRSF1B (141473970): tumor necrosis factor receptor superfamily member 1B [K05141]
* TNFRSF4 (141473919): tumor necrosis factor receptor superfamily member 4 [K05142]
* TNFRSF8 (141474070): tumor necrosis factor receptor superfamily member 8 [K05145]
* TNFRSF11A (141464082): tumor necrosis factor receptor superfamily member 11A [K05147]
* TNFRSF11B (141463227): tumor necrosis factor receptor superfamily member 11B [K05148]
* TNFRSF13B (141471976): tumor necrosis factor receptor superfamily member 13B [K05150]
* TNFRSF13C (141462542): tumor necrosis factor receptor superfamily member 13C [K05151]
* TNFRSF17 (141471635): tumor necrosis factor receptor superfamily member 17 [K05153]
* TNFRSF19 (141468855): tumor necrosis factor receptor superfamily member 19 [K05155]
* RELT (141466367): tumor necrosis factor receptor superfamily member 19-like [K05156]
* TNFRSF21 (141468314): tumor necrosis factor receptor superfamily member 21 [K05157]
* EDAR (141469959): tumor necrosis factor receptor superfamily member EDAR [K05162]
* IL17RA (141479571): interleukin 17 receptor A [K05164]
* IL17RC (141467651): interleukin 17 receptor C [K05166]
* IL18R1 (141467699): interleukin 18 receptor 1 [K05173]
* IL18RAP (141471706): interleukin 18 receptor accessory protein [K05174]
* CNTF (141466155): ciliary neurotrophic factor [K05420]
* 141464589: interleukin 12B [K05425]
* IL12B (141470438): interleukin 12B [K05425]
* IL7 (141464088): interleukin 7 [K05431]
* GH1 (141474684): growth hormone [K05438]
* 141462455: prolactin [K05439]
* PRL (141463757): prolactin [K05439]
* IL10 (141475028): interleukin 10 [K05443]
* IL22 (141462411): interleukin 22 [K05445]
* IL26 (141475024): interleukin 26 [K05446]
* CSF1 (141475207): macrophage colony-stimulating factor 1 [K05453]
* TNFSF11 (141470170): tumor necrosis factor ligand superfamily member 11 [K05473]
* TNFSF13B (141464125): tumor necrosis factor ligand superfamily member 13B [K05476]
* TNFSF15 (141473682): tumor necrosis factor ligand superfamily member 15 [K05478]
* EDA (141464898): ectodysplasin-A [K05480]
* IL18 (141474485): interleukin 18 [K05482]
* 141468444: interleukin 17F [K05494]
* BMP3 (141464710): bone morphogenetic protein 3 [K05496]
* MSTN (141463148): growth differentiation factor 8 [K05497]
* INHA (141463370): inhibin, alpha [K05500]
* GDF2 (141469548): growth differentiation factor 2 [K05503]
* CCL19 (141477528): C-C motif chemokine 19 [K05512]
* CXCL14 (141470207): C-X-C motif chemokine 14 [K10033]
* 141473381: C-C motif chemokine 5 [K12499]
* TGFB2 (141476603): transforming growth factor beta-2 [K13376]
* TGFB3 (141465424): transforming growth factor beta-3 [K13377]
* ACVR1B (141476316): activin receptor type-1B [K13567; EC 2.7.11.30]
* ACVR1C (141463336): activin receptor type-1C [K13568; EC 2.7.11.30]
* BMPR1B (141465065): bone morphogenetic protein receptor type-1B [K13578; EC 2.7.11.30]
* ACVRL1 (141476305): activin receptor-like kinase 1 [K13594; EC 2.7.11.30]
* ACVR2B (141470885): activin receptor type-2B [K13596; EC 2.7.11.30]
* CCL20 (141468806): C-C motif chemokine 20 [K14625]
* BMP6 (141463638): bone morphogenetic protein 6 [K16620]
* BMP7 (141470798): bone morphogenetic protein 7 [K16621]
* BMP8A (141474363): bone morphogenetic protein 8 [K16622]
* GDF6 (141463242): growth differentiation factor 6 [K20012]
* GDF7 (141468641): growth differentiation factor 7 [K20013]
* BMP2 (141466558): bone morphogenetic protein 2 [K21283]
* 141469541: bone morphogenetic protein 7-like [K21283]
* IL16 (141469939): interleukin 16 [K22628]
* IL31RA (141477354): interleukin 31 receptor subunit alpha [K22630]
* 141475260: interleukin 20 [K22667]
* GDF9 (141470446): growth differentiation factor 9 [K22673]
* GDF10 (141469387): growth differentiation factor 10 [K22674]
* 141476214: inhibin beta C chain [K22688]
* EBI3 (141475579): interleukin 27 subunit beta [K24476]
* RELL1 (141464419): RELT-like protein [K26541]
* RELL2 (141470439): RELT-like protein [K26541]
